# Vesicle trafficking > endocytic trafficking > ESCRT-mediated sorting > ESCRT-I complex > component VPS37

Organism: Setaria viridis
Source: MapMan bin assignment (PLAZA 5.0)

Genes assigned to this bin (2):
- LOC117840765 (vacuolar protein-sorting-associated protein 37 homolog 1)
- LOC117847887 (vacuolar protein-sorting-associated protein 37 homolog 1)

Identifier: 22.4.1.1.3
Parent bin: Vesicle trafficking > endocytic trafficking > ESCRT-mediated sorting > ESCRT-I complex
